Pathway: Fructose and mannose metabolism - Heliangelus exortis (tourmaline sunangel)
KEGG pathway hek00051
Organism: Heliangelus exortis (tourmaline sunangel)
Projected from a reference pathway through KEGG orthologs, so not all of it need apply to this organism.
Only part of this genome's gene assignments is listed here.
Class: Metabolism > Carbohydrate metabolism

## Reactions
- D-Mannose => D-Mannose 6-phosphate. ATP + D-Mannose <=> ADP + D-Mannose 6-phosphate (R01326, EC 2.7.1.1). Catalysed by hexokinase: LOC139788831 (139788831), LOC139798420 (139798420), LOC139798421 (139798421), HK3 (139803088).
- D-Fructose => D-Fructose 6-phosphate. ATP + D-Fructose <=> ADP + D-Fructose 6-phosphate (R00760, EC 2.7.1.1). Catalysed by hexokinase: LOC139788831, LOC139798420, LOC139798421, HK3.
- D-Fructose 1,6-bisphosphate <=> D-Glyceraldehyde 3-phosphate. D-Fructose 1,6-bisphosphate <=> Glycerone phosphate + D-Glyceraldehyde 3-phosphate (R01068, EC 4.1.2.13). Catalysed by fructose-bisphosphate aldolase, class I: ALDOB (139789920), ALDOC (139805868).
- D-Glyceraldehyde 3-phosphate <=> Glycerone phosphate (R01015, EC 5.3.1.1). Catalysed by triosephosphate isomerase (TIM): TPI1 (139805287).
- D-Fructose 1-phosphate <=> Glycerone phosphate + D-Glyceraldehyde (R02568, EC 4.1.2.13). Catalysed by fructose-bisphosphate aldolase, class I: ALDOB, ALDOC.

## Modules complete in this genome
- GDP-Man biosynthesis, Man => GDP-Man (M01015)
